Subunit: TMC4
Organism: Homo sapiens

Predicted complexes listed under this subunit:
1. ICOSLG, TMC4, PREB [hu.MAP3]